Organism: Thalassospira xiamenensis M-5 DSM 17429, genome GCF_000300235.2 (Alphaproteobacteria); 21 of 21 orthologous groups of one pathway present.

- RpsA, Ribosomal protein S1 (COG0539): TH3_RS21150 (WP_007088344.1, 567 aa)
- RpsB, Ribosomal protein S2 (COG0052): TH3_RS10600 (WP_007089431.1, 260 aa)
- RpsC, Ribosomal protein S3 (COG0092): TH3_RS06080 (WP_007091501.1, 228 aa)
- RpsD, Ribosomal protein S4 or related protein (COG0522): TH3_RS03585 (WP_007091302.1, 205 aa)
- RpsE, Ribosomal protein S5 (COG0098): TH3_RS06135 (WP_007091490.1, 193 aa)
- RpsF, Ribosomal protein S6 (COG0360): TH3_RS12470 (WP_007090354.1, 125 aa)
- RpsG, Ribosomal protein S7 (COG0049): TH3_RS06030 (WP_007092426.1, 155 aa)
- RpsH, Ribosomal protein S8 (COG0096): TH3_RS06120 (WP_007091493.1, 132 aa)
- RpsI, Ribosomal protein S9 (COG0103): TH3_RS08010 (WP_007091635.1, 161 aa)
- RpsJ, Ribosomal protein S10 (COG0051): TH3_RS06045 (WP_007091508.1, 102 aa)
- RpsK, Ribosomal protein S11 (COG0100): TH3_RS06165 (WP_007091484.1, 130 aa)
- RpsL, Ribosomal protein S12 (COG0048): TH3_RS06025 (WP_007092427.1, 123 aa)
- RpsM, Ribosomal protein S13 (COG0099): TH3_RS06160 (WP_007091485.1, 122 aa)
- RpsN, Ribosomal protein S14 (COG0199): TH3_RS06115 (WP_007091494.1, 101 aa)
- RpsO, Ribosomal protein S15P/S13E (COG0184): TH3_RS20795 (WP_007088414.1, 89 aa)
- RpsP, Ribosomal protein S16 (COG0228): TH3_RS01740 (WP_007089124.1, 134 aa)
- RpsQ, Ribosomal protein S17 (COG0186): TH3_RS06095 (WP_007091498.1, 77 aa)
- RpsR, Ribosomal protein S18 (COG0238): TH3_RS12475 (WP_007090355.1, 77 aa)
- RpsS, Ribosomal protein S19 (COG0185): TH3_RS06070 (WP_007091503.1, 92 aa)
- RpsT, Ribosomal protein S20 (COG0268): TH3_RS21195 (WP_007088335.1, 86 aa)
- RpsU, Ribosomal protein S21 (COG0828): TH3_RS14890 (WP_007091098.1, 67 aa)

Pathway or system: Ribosome 30S subunit.
